Teichoic acid biosynthesis - Alkalicella caledoniensis
KEGG pathway acae00552
Organism: Alkalicella caledoniensis (Prokaryotes > Bacteria > Clostridia > Alkalicella)
The steps and any description are KEGG's general ones. This genome's genes are matched to them by orthology.
Class: Metabolism > Glycan biosynthesis and metabolism

## Reactions
  di-trans,poly-cis-Undecaprenyl diphosphate => di-trans,poly-cis-Undecaprenyl phosphate. di-trans,poly-cis-Undecaprenyl diphosphate + H2O <=> di-trans,poly-cis-Undecaprenyl phosphate + Orthophosphate (R05627, EC 3.6.1.27). Catalysed by undecaprenyl-diphosphatase: HYG86_17735.
  CDP-glycerol + 4-O-[(2R)-1-Glycerophospho]-N-acetyl-beta-D-mannosaminyl-(1->4)-N-acetyl-alpha-D-glucosaminyl-diphospho-ditrans,octacis-undecaprenol => PolyGroP-WTA. n CDP-glycerol + 4-O-[(2R)-1-Glycerophospho]-N-acetyl-beta-D-mannosaminyl-(1->4)-N-acetyl-alpha-D-glucosaminyl-diphospho-ditrans,octacis-undecaprenol <=> n CMP + PolyGroP-WTA (R12861, EC 2.7.8.12). Catalysed by CDP-glycerol glycerophosphotransferase: HYG86_00645.
  Phosphatidylglycerol + Glc2-DAG => GroP-Glc2DAG. Phosphatidylglycerol + Glc2-DAG <=> 1,2-Diacyl-sn-glycerol + GroP-Glc2DAG (R12900, EC 2.7.8.20). Catalysed by lipoteichoic acid synthase: HYG86_05220, HYG86_07610, HYG86_12570.
  Phosphatidylglycerol + GroP-Glc2DAG => Polyglycerolphosphate lipoteichoic acid. n Phosphatidylglycerol + GroP-Glc2DAG <=> n 1,2-Diacyl-sn-glycerol + Polyglycerolphosphate lipoteichoic acid (R12901). Catalysed by lipoteichoic acid synthase: HYG86_05220, HYG86_07610, HYG86_12570.
  Phosphatidylglycerol + GroP-Gal-Glc-DAG => Polyglycerolphosphate lipoteichoic acid. n Phosphatidylglycerol + GroP-Gal-Glc-DAG <=> n 1,2-Diacyl-sn-glycerol + Polyglycerolphosphate lipoteichoic acid (R12813). Catalysed by lipoteichoic acid synthase: HYG86_05220, HYG86_07610, HYG86_12570.

## Other genes on the map
  HYG86_14130: LCP family protein [K01005; EC 2.7.8.-]
  HYG86_00860: LCP family protein [K01005; EC 2.7.8.-]
  HYG86_01805: LCP family protein [K01005; EC 2.7.8.-]
